# Cationic antimicrobial peptide (CAMP) resistance - Gordonia sihwensis
KEGG pathway gsi01503
Organism: Gordonia sihwensis (Prokaryotes > Bacteria > Actinomycetota > Gordonia)
Projected from a reference pathway through KEGG orthologs, so not all of it need apply to this organism.
Class: Human Diseases > Drug resistance: antimicrobial

Genes:
P5P27_14145: N-acetylmuramoyl-L-alanine amidase [K01448; EC 3.5.1.28]
P5P27_19110: N-acetylmuramoyl-L-alanine amidase [K01448; EC 3.5.1.28]
P5P27_05635: trypsin-like peptidase domain-containing protein [K04771; EC 3.4.21.107]
P5P27_19365: peptidylprolyl isomerase [K03767; EC 5.2.1.8]
